Vesicle trafficking > Golgi-ER retrograde trafficking > Coat protein I (COPI) coatomer machinery > coat protein complex > cargo adaptor F-subcomplex > subunit beta
Gossypium hirsutum, MapMan bin assignment (PLAZA 5.0)

Identifier: 22.2.1.1.4.1
Parent bin: Vesicle trafficking > Golgi-ER retrograde trafficking > Coat protein I (COPI) coatomer machinery > coat protein complex > cargo adaptor F-subcomplex

Genes assigned to this bin (6):
Gohir.A06G105400, Gohir.A05G063700, Gohir.D06G107500, Gohir.A13G178300, Gohir.D13G186400, Gohir.D05G066300
